A KEGG organism pathway
Organism: Bartonella quintana RM-11 (Prokaryotes > Bacteria > Alphaproteobacteria > Bartonella)
Derived from the reference map by orthology, which does not show that the pathway is active here.

## Reactions
  1-Acyl-sn-glycerol 3-phosphate => Phosphatidate. Phosphatidate + CoA <=> 1-Acyl-sn-glycerol 3-phosphate + Acyl-CoA (R02241, EC 2.3.1.51). Catalysed by 1-acyl-sn-glycerol-3-phosphate acyltransferase: RM11_1216.
  Acyl phosphate + sn-Glycerol 3-phosphate => 1-Acyl-sn-glycerol 3-phosphate. Acyl phosphate + sn-Glycerol 3-phosphate <=> 1-Acyl-sn-glycerol 3-phosphate + Orthophosphate (R12241, EC 2.3.1.275). Catalysed by acyl phosphate:glycerol-3-phosphate acyltransferase: RM11_0610.
  D-Glyceraldehyde <=> D-Glycerate. D-Glyceraldehyde + NAD+ + H2O <=> D-Glycerate + NADH + H+ (R01752, EC 1.2.1.3). Catalysed by aldehyde dehydrogenase (NAD+): RM11_0263.
  Acyl-[acyl-carrier protein] => Acyl phosphate. Acyl-[acyl-carrier protein] + Orthophosphate <=> Acyl phosphate + Acyl-carrier protein (R12240, EC 2.3.1.274). Catalysed by phosphate acyltransferase: RM11_0526.

This pathway is Glycerolipid metabolism - Bartonella quintana RM-11.
KEGG pathway bqr00561
Class: Metabolism > Lipid metabolism
